Aliarcobacter skirrowii A2S6

Carbohydrate-active enzymes of this genome, by CAZy family (locus or protein name [GenBank protein]).
Taxonomy ID: 28200
Lineage: cellular organisms; Bacteria; Pseudomonadati; Campylobacterota; Epsilonproteobacteria; Campylobacterales; Arcobacteraceae; Aliarcobacter
Glycoside Hydrolases (GH) in 5 proteins; GlycosylTransferases (GT) in 21 proteins; Carbohydrate Esterases (CE) in 1 proteins

GH3
  EI285_03420 [AZL53675.1]
GH23
  EI285_04890 [AZL53945.1]
  EI285_08515 [AZL54611.1]
GH102
  EI285_08915 [AZL54686.1]
GT2
  EI285_05370 [AZL54036.1]
  EI285_06735 [AZL54893.1]
  EI285_05350 [AZL54032.1]
GT2+GH17
  EI285_04705 [AZL53912.1]
GT4
  EI285_06750 [AZL54290.1]
  EI285_05365 [AZL54035.1]
  EI285_06685 (fragment) [AZL54891.1]
  EI285_05380 [AZL54038.1]
  EI285_05355 (fragment) [AZL54033.1]
GT9
  EI285_06725 [AZL54287.1]
  EI285_06780 (WaaC) [AZL54296.1]
  EI285_06710 [AZL54284.1]
GT19
  EI285_09350 [AZL54771.1]
GT28
  EI285_06585 [AZL54267.1]
GT30
  EI285_08120 [AZL54534.1]
GT32
  EI285_06765 [AZL54293.1]
GT51
  EI285_02235 [AZL53451.1]
GT119
  EI285_03305 [AZL53652.1]
  EI285_06590 [AZL54268.1]
GT121
  EI285_06745 [AZL54289.1]
GTnc
  EI285_09145 [AZL54731.1]
CE11
  EI285_01280 [AZL53269.1]